Organism: Musa acuminata subsp. malaccensis. Proteins placed by automatic annotation (unreviewed entries).

Member: 15-cis-phytoene desaturase (EC 1.3.5.5). Genes: Ma08_g16510 (A0A804K7B3)
  2 a plastoquinone + 15-cis-phytoene = 9,9',15-tri-cis-zeta-carotene + 2 a plastoquinol [RHEA:30287]
Member: 9,9'-di-cis-zeta-carotene desaturase (EC 1.3.5.6). Genes: Ma04_g17660 (A0A804IQV2)
  9,9'-di-cis-zeta-carotene + 2 a quinone = 7,7',9,9'-tetra-cis-lycopene + 2 a quinol [RHEA:30955]
Member: prolycopene isomerase (EC 5.2.1.13). Genes: Ma08_g27400 (A0A804KBC4)
  7,7',9,9'-tetra-cis-lycopene = all-trans-lycopene [RHEA:30971]

Pathway: lycopene biosynthesis (carotenoid biosynthesis) in Musa acuminata subsp. malaccensis.
